Organism: Ostreococcus lucimarinus
Source: MapMan bin assignment (Mercator4 X4, Ensembl Plants 39)

Genes assigned to this bin (1):
- OSTLU_43856 (hypothetical protein)

MapMan bin: RNA processing > RNA splicing > U2-type-intron-specific major spliceosome > U4/U6 small nuclear ribonucleoprotein particle (snRNP) > PRPF4 snRNP component
Identifier: 16.4.1.3.2
Parent bin: RNA processing > RNA splicing > U2-type-intron-specific major spliceosome > U4/U6 small nuclear ribonucleoprotein particle (snRNP)
